A KEGG organism pathway
Organism: Olsenella sp. oral taxon 807 (Prokaryotes > Bacteria > Actinomycetota > Olsenella)
Genes are placed on KEGG's reference pathway by orthology. The organism may not use every step.

Reactions
- Sirohydrochlorin => Cobalt-sirohydrochlorin. Sirohydrochlorin + Cobalt ion <=> Cobalt-sirohydrochlorin + 2 H+ (R05807, EC 4.99.1.3). Catalysed by sirohydrochlorin cobaltochelatase: ADJ70_11620.
- L-Glutamate => L-Glutamyl-tRNA(Glu). tRNA(Glu) + L-Glutamate + ATP <=> L-Glutamyl-tRNA(Glu) + Diphosphate + AMP (R05578, EC 6.1.1.17). Catalysed by glutamyl-tRNA synthetase: ADJ70_12365, ADJ70_06520.

This pathway is Porphyrin metabolism - Olsenella sp. oral taxon 807.
KEGG pathway olo00860
Class: Metabolism > Metabolism of cofactors and vitamins
